Pathway: Inositol phosphate metabolism - Paeniglutamicibacter sp. Y32M11
KEGG pathway paey00562
Organism: Paeniglutamicibacter sp. Y32M11 (Prokaryotes > Bacteria > Actinomycetota > Paeniglutamicibacter)
Projected from a reference pathway through KEGG orthologs, so not all of it need apply to this organism.
Class: Metabolism > Carbohydrate metabolism

Reactions:
1D-myo-Inositol 3-phosphate => myo-Inositol. 1D-myo-Inositol 3-phosphate + H2O <=> myo-Inositol + Orthophosphate (R01187, EC 3.1.3.25). Catalysed by myo-inositol-1(or 4)-monophosphatase: KUF55_03005, KUF55_04260.
Inositol 1-phosphate => myo-Inositol. Inositol 1-phosphate + H2O <=> myo-Inositol + Orthophosphate (R01185, EC 3.1.3.25). Catalysed by myo-inositol-1(or 4)-monophosphatase: KUF55_03005, KUF55_04260.
myo-Inositol <=> 2,4,6/3,5-Pentahydroxycyclohexanone. myo-Inositol + NAD+ <=> 2,4,6/3,5-Pentahydroxycyclohexanone + NADH + H+ (R01183, EC 1.1.1.18). Catalysed by myo-inositol 2-dehydrogenase / D-chiro-inositol 1-dehydrogenase: KUF55_02675, KUF55_02700, iolG (KUF55_02720), KUF55_02820.
2,4,6/3,5-Pentahydroxycyclohexanone <=> 3D-3,5/4-Trihydroxycyclohexane-1,2-dione. 2,4,6/3,5-Pentahydroxycyclohexanone <=> 3D-3,5/4-Trihydroxycyclohexane-1,2-dione + H2O (R02782, EC 4.2.1.44). Catalysed by inosose dehydratase: KUF55_02670, KUF55_02825.
3D-3,5/4-Trihydroxycyclohexane-1,2-dione => 5-Deoxy-D-glucuronate. 3D-3,5/4-Trihydroxycyclohexane-1,2-dione + H2O <=> 5-Deoxy-D-glucuronate (R08603, EC 3.7.1.22). Catalysed by 3D-(3,5/4)-trihydroxycyclohexane-1,2-dione acylhydrolase (decyclizing): iolD (KUF55_02660).
5-Deoxy-D-glucuronate <=> 2-Deoxy-5-keto-D-gluconic acid (R08503, EC 5.3.1.30). Catalysed by 5-deoxy-glucuronate isomerase: iolB (KUF55_02770).
2-Deoxy-5-keto-D-gluconic acid => 2-Deoxy-5-keto-D-gluconic acid 6-phosphate. 2-Deoxy-5-keto-D-gluconic acid + ATP <=> 2-Deoxy-5-keto-D-gluconic acid 6-phosphate + ADP (R05661, EC 2.7.1.92). Catalysed by 5-dehydro-2-deoxygluconokinase: iolC (KUF55_02650).
3-Oxopropanoate => Acetyl-CoA. 3-Oxopropanoate + CoA + NAD+ <=> Acetyl-CoA + CO2 + NADH + H+ (R00705, EC 1.2.1.18, 1.2.1.27). Catalysed by malonate-semialdehyde dehydrogenase (acetylating) / methylmalonate-semialdehyde dehydrogenase: KUF55_00785, KUF55_02665, KUF55_13900.
3-Oxopropanoate => Acetyl-CoA. 3-Oxopropanoate + CoA + NADP+ <=> Acetyl-CoA + CO2 + NADPH + H+ (R00706, EC 1.2.1.18). Catalysed by malonate-semialdehyde dehydrogenase (acetylating) / methylmalonate-semialdehyde dehydrogenase: KUF55_00785, KUF55_02665, KUF55_13900.
Glycerone phosphate => D-Glyceraldehyde 3-phosphate. D-Glyceraldehyde 3-phosphate <=> Glycerone phosphate (R01015, EC 5.3.1.1). Catalysed by triosephosphate isomerase (TIM): tpiA (KUF55_07535).
myo-Inositol 4-phosphate => myo-Inositol. myo-Inositol 4-phosphate + H2O <=> myo-Inositol + Orthophosphate (R01186, EC 3.1.3.25). Catalysed by myo-inositol-1(or 4)-monophosphatase: KUF55_03005, KUF55_04260.
D-Glucose 6-phosphate <=> 1D-myo-Inositol 3-phosphate (R07324, EC 5.5.1.4). Catalysed by myo-inositol-1-phosphate synthase: KUF55_18515.
1D-chiro-Inositol <=> 1-Keto-D-chiro-inositol. 1D-chiro-Inositol + NAD+ <=> 1-Keto-D-chiro-inositol + NADH + H+ (R09951, EC 1.1.1.369). Catalysed by myo-inositol 2-dehydrogenase / D-chiro-inositol 1-dehydrogenase: KUF55_02675, KUF55_02700, iolG, KUF55_02820.
